One subsystem of Minicystis-rosea (paromita98/RECONSTRUCTION-OF-GENOME-SCALE-METABOLIC-MODEL), a genome-scale metabolic model of Minicystis rosea: 5 reactions and 2 genes.

1. alpha-D-Glucose 1-phosphate 1,6-phosphomutase, EC 5.4.2.2, 2.7.5.1
   Glucose-1-phosphate ⇌ D-glucose-6-phosphate  (cytosol)
   Genes: NZ_CP016211_1_10477522_10476173 or NZ_CP016211_1_7344717_7343209

2. D-Ribose 1,5-phosphomutase, EC 5.4.2.2, 2.7.5.1
   Ribose 1-phosphate ⇌ ribose-5-phosphate  (cytosol)
   Genes: NZ_CP016211_1_10477522_10476173 or NZ_CP016211_1_7344717_7343209

3. alpha-D-Hexose 1-phosphate 1,6-phosphomutase, EC 5.4.2.2, 2.7.5.1
   alpha-D-Hexose 1-phosphate ⇌ alpha-D-Hexose 6-phosphate  (cytosol)
   Genes: NZ_CP016211_1_10477522_10476173 or NZ_CP016211_1_7344717_7343209

4. alpha-D-glucose 1,6-phosphomutase, EC 5.4.2.2, 2.7.5.1
   Glucose-1-phosphate ⇌ beta-D-Glucose 6-phosphate  (cytosol)
   Genes: NZ_CP016211_1_10477522_10476173 or NZ_CP016211_1_7344717_7343209

5. D-Ribose 1,5-phosphomutase, EC 5.4.2.2, 2.7.5.1
   Ribose 1-phosphate ⇌ alpha-D-Ribose 5-phosphate  (cytosol)
   Genes: NZ_CP016211_1_10477522_10476173 or NZ_CP016211_1_7344717_7343209

Genes: NZ_CP016211_1_10477522_10476173, NZ_CP016211_1_7344717_7343209

Subsystem: CDP-6-deoxy-D-gulose biosynthesis